Organism: Eucalyptus grandis. PlantSEED functional roles with their genes and reactions; genes were assigned by protein similarity to curated Arabidopsis enzymes.

Omega-6 oleate desaturase (EC 1.14.19.-)
  genes: Eucgr.B03641.1, Eucgr.A02449.1
  1-(9Z-octadecenoyl)-2-(9Z,12Z-octadecadienoyl)-sn-glycero-3-phosphocholine <=> 2 H+ + 1,2-(9Z,12Z-octadecadienoyl)-sn-glycero-3-phosphocholine
  1,2-(9Z-octadecenoyl)-sn-glycero-3-phosphocholine <=> 2 H+ + 1-18:2-2-18:1-phosphatidylcholine
  1-Hexadecanoyl-2-(9Z-octadecenoyl)-sn-glycero-3-phosphocholine <=> 2 H+ + 1-16:0-2-18:2-phosphatidylcholine
  1,2-(9Z-octadecenoyl)-sn-glycero-3-phosphocholine <=> 2 H+ + 1-(9Z-octadecenoyl)-2-(9Z,12Z-octadecadienoyl)-sn-glycero-3-phosphocholine
  1-(9Z-octadecenoyl)-2-(9Z,12Z,15Z-octadecatrienoyl)-sn-glycero-3-phosphocholine <=> 2 H+ + 1-(9Z,12Z-octadecadienoyl)-2-(9Z,12Z,15Z-octadecatrienoyl)-sn-glycero-3-phosphocholine
  1-18:3-2-18:1-phosphatidylcholine <=> 2 H+ + 1-18:3-2-18:2-phosphatidylcholine
  1-18:2-2-18:1-phosphatidylcholine <=> 2 H+ + 1,2-(9Z,12Z-octadecadienoyl)-sn-glycero-3-phosphocholine
FAD4-type (trans) fatty acid desaturase (EC 1.14.19.-)
  genes: Eucgr.L01106.1, Eucgr.F00963.1
  1-(9Z,12Z-octadecadienoyl)-2-hexadecanoyl-sn-glycero-3-phospho-(1'-sn-glycerol) <=> 2 H+ + 1-(9Z,12Z-octadecadienoyl)-2-(3E-hexadecenoyl)-sn-glycero-3-phospho-(1'-sn-glycerol)
  1-18:1-2-16:0-phosphatidylglycerol <=> 2 H+ + 1-(9Z-octadecenoyl)-2-(3E-hexadecenoyl)-sn-glycero-3-phospho-(1'-sn-glycerol)
  1-(9Z,12Z,15Z-octadecatrienoyl)-2-hexadecanoyl-sn-glycero-3-phospho-(1'-sn-glycerol) <=> 2 H+ + 1-(9Z,12Z,15Z-octadecatrienoyl)-2-(3E-hexadecenoyl)-sn-glycero-3-phospho-(1'-sn-glycerol)
Omega-6 fatty acid desaturase (EC 1.14.19.-)
  genes: Eucgr.L00697.1, Eucgr.C02572.1, Eucgr.L01575.1, Eucgr.B03641.1, Eucgr.A02449.1
  O2 + Donor-H2 + Oleoyl-groups <=> 2 H2O + Acceptor + Linoleoyl-groups
  1-(9Z-octadecenoyl)-2-(7Z,10Z-hexadecadienoyl)-3-O-beta-D-galactosyl-sn-glycerol <=> 2 H+ + 1-(9Z,12Z-octadecadienoyl)-2-(7Z,10Z-hexadecadienoyl)-3-O-beta-D-galactosyl-sn-glycerol
  1-(9Z,12Z,15Z-octadecatrienoyl)-2-(7Z-hexadecenoyl)-3-O-beta-D-galactosyl-sn-glycerol <=> 2 H+ + 1-(9Z,12Z,15Z-octadecatrienoyl)-2-(7Z,10Z-hexadecadienoyl)-3-O-beta-D-galactosyl-sn-glycerol
  1-(9Z-octadecenoyl)-2-(7Z,10Z,13Z-hexadecatrienoyl)-3-O-beta-D-galactosyl-sn-glycerol <=> 2 H+ + 1-(9Z,12Z-octadecadienoyl)-2-(7Z,10Z,13Z-hexadecatrienoyl)-3-O-beta-D-galactosyl-sn-glycerol
  1-18:1-2-16:0-digalactosyldiacylglycerol <=> 2 H+ + 1-18:2-2-16:0-digalactosyldiacylglycerol
  1-(9Z-octadecenoyl)-2-(7Z-hexadecenoyl)-3-O-beta-D-galactosyl-sn-glycerol, <=> 2 H+ + 1-(9Z,12Z-octadecadienoyl)-2-(7Z-hexadecenoyl)-3-O-beta-D-galactosyl-sn-glycerol
  1-(9Z-octadecenoyl)-2-(7Z-hexadecenoyl)-3-O-beta-D-galactosyl-sn-glycerol, <=> 2 H+ + 1-(9Z-octadecenoyl)-2-(7Z,10Z-hexadecadienoyl)-3-O-beta-D-galactosyl-sn-glycerol
  1-(9Z-octadecenoyl)-2-(3E-hexadecenoyl)-sn-glycero-3-phospho-(1'-sn-glycerol) <=> 2 H+ + 1-(9Z,12Z-octadecadienoyl)-2-(3E-hexadecenoyl)-sn-glycero-3-phospho-(1'-sn-glycerol)
  1-(9Z,12Z-octadecadienoyl)-2-(7Z-hexadecenoyl)-3-O-beta-D-galactosyl-sn-glycerol <=> 2 H+ + 1-(9Z,12Z-octadecadienoyl)-2-(7Z,10Z-hexadecadienoyl)-3-O-beta-D-galactosyl-sn-glycerol
  1-(9Z-octadecenoyl)-2-hexadecanoyl-3-O-beta-D-galactosyl-sn-glycerol <=> 2 H+ + 1-(9Z,12Z-octadecadienoyl)-2-hexadecanoyl-3-O-beta-D-galactosyl-sn-glycerol
  1-18:1-2-16:0-phosphatidylglycerol <=> 2 H+ + 1-(9Z,12Z-octadecadienoyl)-2-hexadecanoyl-sn-glycero-3-phospho-(1'-sn-glycerol)
Omega-3 fatty acid desaturase (EC 1.14.19.-)
  genes: Eucgr.J00200.1, Eucgr.A00526.1
  1,2-(9Z,12Z-octadecadienoyl)-3-O-beta-D-galactosyl-sn-glycerol <=> 2 H+ + 1-(9Z,12Z-octadecadienoyl)-2-(9Z,12Z,15Z-octadecatrienoyl)-3-O-beta-D-galactosyl-sn-glycerol
  1-16:0-2-18:2-digalactosyldiacylglycerol <=> 2 H+ + 1-16:0-2-18:3-digalactosyldiacylglycerol
  1-(9Z,12Z-octadecadienoyl)-2-hexadecanoyl-3-O-beta-D-galactosyl-sn-glycerol <=> 2 H+ + 1-(9Z,12Z,15Z-octadecatrienoyl)-2-hexadecanoyl-3-O-beta-D-galactosyl-sn-glycerol
  1-(9Z,12Z-octadecadienoyl)-2-(7Z,10Z-hexadecadienoyl)-3-O-beta-D-galactosyl-sn-glycerol <=> 2 H+ + 1-(9Z,12Z,15Z-octadecatrienoyl)-2-(7Z,10Z-hexadecadienoyl)-3-O-beta-D-galactosyl-sn-glycerol
  1-(9Z,12Z-octadecadienoyl)-2-(9Z,12Z,15Z-octadecatrienoyl)-3-O-beta-D-galactosyl-sn-glycerol <=> 2 H+ + 1,2-(9Z,12Z,15Z-octadecatrienoyl)-3-O-beta-D-galactosyl-sn-glycerol
  1-18:2-2-16:0-digalactosyldiacylglycerol <=> 2 H+ + 1-18:3-2-16:0-digalactosyldiacylglycerol
  1-(9Z,12Z-octadecenoyl)-2-(9Z,12Z,15Z-octadecatrienoyl)-3-O-[alpha-D-galactosyl-(1->6)-O-beta-D-galactosyl]-sn-glycerol <=> 2 H+ + 1,2-(9Z,12Z,15Z-octadecatrienoyl)-3-O-[alpha-D-galactosyl-(1->6)-O-beta-D-galactosyl]-sn-glycerol
  1,2-(9Z,12Z-octadecadienoyl)-3-O-[alpha-D-galactosyl-(1->6)-O-beta-D-galactosyl]-sn-glycerol <=> 2 H+ + 1-18:3-2-18:2-digalactosyldiacylglycerol
  1-(9Z,12Z-octadecadienoyl)-2-(7Z-hexadecenoyl)-3-O-beta-D-galactosyl-sn-glycerol <=> 2 H+ + 1-(9Z,12Z,15Z-octadecatrienoyl)-2-(7Z-hexadecenoyl)-3-O-beta-D-galactosyl-sn-glycerol
  1,2-(9Z,12Z-octadecadienoyl)-3-O-[alpha-D-galactosyl-(1->6)-O-beta-D-galactosyl]-sn-glycerol <=> 2 H+ + 1-(9Z,12Z-octadecenoyl)-2-(9Z,12Z,15Z-octadecatrienoyl)-3-O-[alpha-D-galactosyl-(1->6)-O-beta-D-galactosyl]-sn-glycerol
  1-(9Z,12Z-octadecadienoyl)-2-(7Z,10Z-hexadecadienoyl)-3-O-beta-D-galactosyl-sn-glycerol <=> 2 H+ + 1-(9Z,12Z-octadecadienoyl)-2-(7Z,10Z,13Z-hexadecatrienoyl)-3-O-beta-D-galactosyl-sn-glycerol
  1-(9Z,12Z-octadecadienoyl)-2-hexadecanoyl-sn-glycero-3-phospho-(1'-sn-glycerol) <=> 2 H+ + 1-(9Z,12Z,15Z-octadecatrienoyl)-2-hexadecanoyl-sn-glycero-3-phospho-(1'-sn-glycerol)
  1-(9Z,12Z,15Z-octadecatrienoyl)-2-(7Z,10Z-hexadecadienoyl)-3-O-beta-D-galactosyl-sn-glycerol <=> 2 H+ + 1-(9Z,12Z,15Z-octadecatrienoyl)-2-(7Z,10Z,13Z-hexadecatrienoyl)-3-O-beta-D-galactosyl-sn-glycerol
  1-(9Z,12Z-octadecadienoyl)-2-(3E-hexadecenoyl)-sn-glycero-3-phospho-(1'-sn-glycerol) <=> 2 H+ + 1-(9Z,12Z,15Z-octadecatrienoyl)-2-(3E-hexadecenoyl)-sn-glycero-3-phospho-(1'-sn-glycerol)
  1,2-(9Z,12Z-octadecadienoyl)-3-O-beta-D-galactosyl-sn-glycerol <=> 2 H+ + 1-18:3-2-18:2-monogalactosyldiacylglycerol
  1-18:3-2-18:2-monogalactosyldiacylglycerol <=> 2 H+ + 1,2-(9Z,12Z,15Z-octadecatrienoyl)-3-O-beta-D-galactosyl-sn-glycerol
  1-(9Z-octadecenoyl)-2-(7Z,10Z-hexadecadienoyl)-3-O-beta-D-galactosyl-sn-glycerol <=> 2 H+ + 1-(9Z-octadecenoyl)-2-(7Z,10Z,13Z-hexadecatrienoyl)-3-O-beta-D-galactosyl-sn-glycerol
  1-18:3-2-18:2-digalactosyldiacylglycerol <=> 2 H+ + 1,2-(9Z,12Z,15Z-octadecatrienoyl)-3-O-[alpha-D-galactosyl-(1->6)-O-beta-D-galactosyl]-sn-glycerol
  1-(9Z,12Z-octadecadienoyl)-2-(7Z,10Z,13Z-hexadecatrienoyl)-3-O-beta-D-galactosyl-sn-glycerol <=> 2 H+ + 1-(9Z,12Z,15Z-octadecatrienoyl)-2-(7Z,10Z,13Z-hexadecatrienoyl)-3-O-beta-D-galactosyl-sn-glycerol

PlantSEED subsystem: Phospholipid desaturation.
Class: Lipids
MetaCyc pathways covered: phospholipid desaturation